Cobalamine/B12 biosynthesis in Fluviibacter phosphoraccumulans ICHIAU1

Genome GCF_009938305.1 (Betaproteobacteria); 10 of 24 orthologous groups present.

- CysG, Uroporphyrinogen-III C-methyltransferase (COG0007; EC 2.1.1.107): ICHIAU1_RS10795 (WP_162049484.1, 264 aa)
- CobB, Cobyrinic acid a,c-diamide synthase (COG1797; EC 6.3.5.9;EC6.3.5.11): ICHIAU1_RS02255 (WP_162048902.1, 429 aa)
- BtuR, ATP:corrinoid adenosyltransferase (COG2109; EC 2.5.1.17): ICHIAU1_RS02250 (WP_162048903.1, 205 aa)
- PduO, Cob(II)alamin adenosyltransferase (COG2096; EC 2.5.1.17): ICHIAU1_RS00515 (WP_162049210.1, 188 aa)
- CobQ, Cobyric acid synthase (COG1492; EC 6.3.5.10): ICHIAU1_RS02235 (WP_174237189.1, 490 aa)
- CbiB, Cobalamin biosynthesis protein CobD/CbiB (COG1270; EC 6.3.1.10): ICHIAU1_RS02260 (WP_162048901.1, 314 aa), ICHIAU1_RS10275 (WP_162049578.1, 327 aa)
- CobU, Adenosyl cobinamide kinase/adenosyl cobinamide phosphate guanylyltransferase (COG2087; EC 2.7.7.62;EC 2.7.1.156): ICHIAU1_RS02230 (WP_202930756.1, 186 aa)
- CobS, Cobalamin synthase CobS (adenosylcobinamide-GDP ribazoletransferase) (COG0368; EC 2.7.8.26): ICHIAU1_RS02270 (WP_242451487.1, 254 aa)
- SirB, Sirohydrochlorin ferrochelatase (COG2138; EC 4.99.1.3): ICHIAU1_RS05575 (WP_162050439.1, 123 aa)
- CobT, NaMN:DMB phosphoribosyltransferase (COG2038; EC 2.4.2.21): ICHIAU1_RS02225 (WP_162048907.1, 345 aa)
Not found in this genome: CobF (COG2243), CobJ (COG1010), CobM (COG2875), CobK (COG2099), CobL (COG2241), CobL (COG2242), CobH (COG2082), CobN (COG1429), CobT2 (COG4547), CobY (COG2266), CbiK (COG4822), CbiG (COG2073), CbiD (COG1903), CbiZ (COG1865)
